Translation factors in Frischella perrara PEB0191

Genome GCF_000807275.1 (Gammaproteobacteria); 12 of 21 orthologous groups present.

- SUI1, Translation initiation factor 1 (eIF-1/SUI1) (COG0023): FPB0191_RS07560 (WP_039105090.1, 106 aa)
- TufA, Translation elongation factor EF-Tu, a GTPase (COG0050): FPB0191_RS09810 (WP_039105709.1, 394 aa)
- Pth, Peptidyl-tRNA hydrolase (COG0193; EC 3.1.1.29): FPB0191_RS01960 (WP_202965395.1, 195 aa)
  an N-acyl-L-alpha-aminoacyl-tRNA + H2O = an N-acyl-L-amino acid + a tRNA + H(+)
- PrfA, Protein chain release factor RF1 (COG0216): FPB0191_RS05390 (WP_039104518.1, 360 aa)
- Efp, Translation elongation factor P (EF-P)/translation initiation factor 5A (eIF-5A) (COG0231): FPB0191_RS00310 (WP_039103195.1, 188 aa), FPB0191_RS02200 (WP_039103678.1, 190 aa)
- Tsf, Translation elongation factor EF-Ts (COG0264): FPB0191_RS10475 (WP_039105951.1, 285 aa)
- InfC, Translation initiation factor IF-3 (COG0290): FPB0191_RS03760 (WP_258324155.1, 165 aa)
- InfA, Translation initiation factor IF-1 (COG0361): FPB0191_RS02215 (WP_024495300.1, 72 aa)
- FusA, Translation elongation factor EF-G, a GTPase (COG0480): FPB0191_RS09805 (WP_039105708.1, 700 aa)
- InfB, Translation initiation factor IF-2, a GTPase (COG0532): FPB0191_RS09045 (WP_039105489.1, 898 aa)
- PrfB, Protein chain release factor PrfB (COG1186): FPB0191_RS00265 (WP_238574518.1, 342 aa)
- PrfC, Peptide chain release factor RF-3 (COG4108): FPB0191_RS08750 (WP_039105394.1, 530 aa)
Not found in this genome: SUI2 (COG1093), GCD2 (COG1184), eRF1 (COG1503), GCD7 (COG1601), TIF6 (COG1976), EFB1 (COG2092), SelB (COG3276), TEF1 (COG5256), GCD11 (COG5257)
